# Biosynthesis of unsaturated fatty acids - Ruegeria sp. THAF33
KEGG pathway rut01040
Organism: Ruegeria sp. THAF33 (Prokaryotes > Bacteria > Alphaproteobacteria > Ruegeria)
Genes are placed on KEGG's reference pathway by orthology. The organism may not use every step.
Class: Metabolism > Lipid metabolism

## Reactions
  Palmitoyl-CoA => Hexadecanoic acid. Palmitoyl-CoA + H2O <=> CoA + Hexadecanoic acid (R01274, EC 3.1.2.2, 3.1.2.20, 3.1.2.-). Catalysed by acyl-CoA thioesterase I: tesA (FIU92_01690); acyl-CoA thioesterase II: tesB (FIU92_07585).
